L-phenylalanine biosynthesis in Bacteroides caccae CL03T12C61

Class: Amino-acid biosynthesis. Proteins placed by automatic annotation (unreviewed entries).

Sub-pathway: phenylpyruvate from prephenate
Step 1 of 1: prephenate dehydratase (EC 4.2.1.51). Genes: HMPREF1061_00087 (I8VAB5)
  prephenate + H(+) = 3-phenylpyruvate + CO2 + H2O [RHEA:21648]
